Clusters of the STRING functional association network
Organism: Prunus persica

Adenosylmethionine decarboxylase, and Polyamine biosynthesis domain, conserved site: PRUPE_5G176100, PRUPE_3G243900, PRUPE_1G255300, PRUPE_1G147600, PRUPE_1G299500
DNA methylase, C-5 cytosine-specific, active site, and 1-aminocyclopropane-1-carboxylate synthase activity: PRUPE_7G183100, PRUPE_6G011600, PRUPE_6G214400, PRUPE_5G024100, PRUPE_7G128500
Mixed, incl. Tetrahydrofolate interconversion, and De novo IMP biosynthetic process: PRUPE_8G036900, PRUPE_8G189100, PRUPE_7G136500, PRUPE_6G013000, PRUPE_6G126200, PRUPE_5G097600, PRUPE_4G115300, PRUPE_3G152400, PRUPE_2G176300, PRUPE_1G092000, PRUPE_1G197600, PRUPE_1G263300, PRUPE_1G412100, PRUPE_1G526100, PRUPE_1G571400, PRUPE_8G134300, PRUPE_8G024000, PRUPE_8G257500, PRUPE_8G013000, PRUPE_8G082700, PRUPE_6G346800, PRUPE_6G209100, PRUPE_6G300800, PRUPE_7G180700, PRUPE_6G167300, PRUPE_7G271500, PRUPE_5G140200, PRUPE_5G067100, PRUPE_4G012000, PRUPE_4G018500, PRUPE_3G165800, PRUPE_5G205100, PRUPE_5G182700, PRUPE_4G112700, PRUPE_4G258800, PRUPE_5G041300, PRUPE_3G142000, PRUPE_4G139900, PRUPE_2G162600, PRUPE_3G186700, PRUPE_3G168100, PRUPE_1G458600, PRUPE_1G165100, PRUPE_1G528600, PRUPE_1G144700, PRUPE_1G542100, PRUPE_1G213400, PRUPE_1G580800, PRUPE_1G507600, PRUPE_1G539400, PRUPE_1G458900, PRUPE_1G507500
Mixed, incl. Tetrahydrofolate interconversion, and De novo IMP biosynthetic process: PRUPE_8G189100, PRUPE_6G013000, PRUPE_6G126200, PRUPE_5G097600, PRUPE_4G115300, PRUPE_3G152400, PRUPE_2G176300, PRUPE_1G092000, PRUPE_1G197600, PRUPE_1G412100, PRUPE_1G526100, PRUPE_1G571400, PRUPE_8G134300, PRUPE_8G024000, PRUPE_8G257500, PRUPE_8G013000, PRUPE_8G082700, PRUPE_6G346800, PRUPE_6G209100, PRUPE_6G300800, PRUPE_7G180700, PRUPE_6G167300, PRUPE_7G271500, PRUPE_5G140200, PRUPE_5G067100, PRUPE_4G012000, PRUPE_4G018500, PRUPE_3G165800, PRUPE_5G205100, PRUPE_4G112700, PRUPE_4G258800, PRUPE_5G041300, PRUPE_3G142000, PRUPE_4G139900, PRUPE_3G186700, PRUPE_3G168100, PRUPE_1G458600, PRUPE_1G165100, PRUPE_1G528600, PRUPE_1G144700, PRUPE_1G542100, PRUPE_1G213400, PRUPE_1G580800, PRUPE_1G507600, PRUPE_1G539400, PRUPE_1G458900, PRUPE_1G507500
Glycine metabolic process, and De novo IMP biosynthetic process: PRUPE_8G189100, PRUPE_6G013000, PRUPE_6G126200, PRUPE_5G097600, PRUPE_4G115300, PRUPE_3G152400, PRUPE_1G092000, PRUPE_1G197600, PRUPE_1G412100, PRUPE_1G526100, PRUPE_1G571400, PRUPE_8G024000, PRUPE_8G257500, PRUPE_8G013000, PRUPE_8G082700, PRUPE_6G346800, PRUPE_6G209100, PRUPE_6G300800, PRUPE_6G167300, PRUPE_7G271500, PRUPE_5G140200, PRUPE_5G067100, PRUPE_4G012000, PRUPE_4G018500, PRUPE_3G165800, PRUPE_5G205100, PRUPE_4G112700, PRUPE_4G258800, PRUPE_5G041300, PRUPE_4G139900, PRUPE_3G186700, PRUPE_1G458600, PRUPE_1G165100, PRUPE_1G528600, PRUPE_1G144700, PRUPE_1G542100, PRUPE_1G580800, PRUPE_1G507600, PRUPE_1G539400, PRUPE_1G458900, PRUPE_1G507500
Glycine metabolic process, and Tetrahydrofolate dehydrogenase/cyclohydrolase: PRUPE_8G189100, PRUPE_6G013000, PRUPE_6G126200, PRUPE_5G097600, PRUPE_3G152400, PRUPE_1G412100, PRUPE_1G571400, PRUPE_8G257500, PRUPE_8G013000, PRUPE_6G209100, PRUPE_7G271500, PRUPE_5G067100, PRUPE_4G018500, PRUPE_3G165800, PRUPE_5G205100, PRUPE_4G112700, PRUPE_4G258800, PRUPE_5G041300, PRUPE_4G139900, PRUPE_3G186700, PRUPE_1G458600, PRUPE_1G165100, PRUPE_1G144700, PRUPE_1G507600, PRUPE_1G539400, PRUPE_1G458900, PRUPE_1G507500
Glycine metabolic process, and Sarcosine oxidase, monomeric: PRUPE_6G013000, PRUPE_5G097600, PRUPE_3G152400, PRUPE_1G412100, PRUPE_8G257500, PRUPE_8G013000, PRUPE_6G209100, PRUPE_7G271500, PRUPE_5G067100, PRUPE_4G018500, PRUPE_3G165800, PRUPE_5G205100, PRUPE_4G112700, PRUPE_4G258800, PRUPE_5G041300, PRUPE_1G458600, PRUPE_1G165100, PRUPE_1G507600, PRUPE_1G539400, PRUPE_1G458900, PRUPE_1G507500
One carbon pool by folate, and Glycine cleavage complex: PRUPE_6G013000, PRUPE_3G152400, PRUPE_1G412100, PRUPE_8G013000, PRUPE_7G271500, PRUPE_5G067100, PRUPE_4G018500, PRUPE_3G165800, PRUPE_4G112700, PRUPE_5G041300, PRUPE_1G507600, PRUPE_1G539400
Glycine catabolic process, and FAD-linked oxidoreductase-like: PRUPE_1G412100, PRUPE_7G271500, PRUPE_4G018500, PRUPE_3G165800, PRUPE_4G112700, PRUPE_5G041300
One carbon pool by folate: PRUPE_6G013000, PRUPE_3G152400, PRUPE_8G013000, PRUPE_5G067100, PRUPE_1G507600, PRUPE_1G539400
Glycine biosynthetic process, and Sarcosine oxidase, monomeric: PRUPE_5G097600, PRUPE_6G209100, PRUPE_5G205100, PRUPE_4G258800, PRUPE_1G458600, PRUPE_1G165100, PRUPE_1G458900, PRUPE_1G507500
De novo IMP biosynthetic process: PRUPE_4G115300, PRUPE_1G197600, PRUPE_1G526100, PRUPE_8G024000, PRUPE_8G082700, PRUPE_6G346800, PRUPE_6G167300, PRUPE_4G012000, PRUPE_1G528600, PRUPE_1G542100, PRUPE_1G580800
De novo IMP biosynthetic process: PRUPE_8G024000, PRUPE_8G082700, PRUPE_6G346800, PRUPE_4G012000, PRUPE_1G528600, PRUPE_1G580800
Serine biosynthesis, and Regulation of epidermis development: PRUPE_2G176300, PRUPE_8G134300, PRUPE_7G180700, PRUPE_3G142000, PRUPE_3G168100
5-formyltetrahydrofolate cyclo-ligase, and Tetrahydrofolate dehydrogenase/cyclohydrolase, conserved site: PRUPE_8G036900, PRUPE_7G136500, PRUPE_1G263300, PRUPE_5G182700, PRUPE_2G162600
Folic acid-containing compound biosynthetic process: PRUPE_7G049800, PRUPE_2G241100, PRUPE_2G214500, PRUPE_2G307100, PRUPE_7G091600, PRUPE_8G196500, PRUPE_4G159900, PRUPE_4G174300, PRUPE_1G566200, PRUPE_1G451400
Tetrahydrofolate biosynthetic process: PRUPE_7G049800, PRUPE_2G307100, PRUPE_7G091600, PRUPE_8G196500, PRUPE_1G566200
Mixed, incl. Dimeric alpha-beta barrel, and Aminopeptidase P: PRUPE_8G189200, PRUPE_6G160700, PRUPE_6G325100, PRUPE_4G218800, PRUPE_8G004400, PRUPE_7G149300, PRUPE_6G229100, PRUPE_7G202000, PRUPE_1G111100, PRUPE_1G111200
Aminopeptidase P, and FAD dependent oxidoreductase: PRUPE_8G189200, PRUPE_6G160700, PRUPE_6G325100, PRUPE_6G229100, PRUPE_1G111100
Lipoic acid metabolism, and Biotinyl protein ligase (BPL) and lipoyl protein ligase (LPL), catalytic domain: PRUPE_5G012900, PRUPE_5G195000, PRUPE_4G111500, PRUPE_6G017700, LIP1, LIP1P
Sulfur amino acid biosynthetic process, and Sulfur metabolism: PRUPE_I005500, PRUPE_8G145000, PRUPE_7G179500, PRUPE_6G151800, PRUPE_6G349500, PRUPE_4G039300, PRUPE_4G189600, PRUPE_4G180000, PRUPE_4G250500, PRUPE_3G216200, PRUPE_1G227000, PRUPE_3G075300, SAT, OAS-TL, PRUPE_1G107000, mtrk, PRUPE_8G105900, PRUPE_7G233900, PRUPE_7G042400, PRUPE_7G122000, PRUPE_7G018300, PRUPE_7G128300, PRUPE_7G212700, PRUPE_7G004400, PRUPE_8G236600, PRUPE_6G220400, PRUPE_7G196300, PRUPE_5G129800, PRUPE_7G009200, PRUPE_4G019200, PRUPE_4G187800, PRUPE_6G306200, PRUPE_4G035200, PRUPE_4G242200, PRUPE_6G221200, PRUPE_3G044400, PRUPE_4G216100, PRUPE_3G305700, PRUPE_3G264300, PRUPE_5G068700, PRUPE_2G172800, PRUPE_3G177200, PRUPE_1G167300, PRUPE_1G165200, PRUPE_1G501400, PRUPE_1G014000, PRUPE_1G023000, PRUPE_1G021100, PRUPE_1G021000, PRUPE_1G367700, PRUPE_1G310700, PRUPE_1G018900, PRUPE_1G085400, PRUPE_1G102600
Sulfur amino acid biosynthetic process, and S-adenosylmethionine metabolic process: PRUPE_7G179500, PRUPE_6G151800, PRUPE_6G349500, PRUPE_4G180000, PRUPE_3G075300, SAT, OAS-TL, PRUPE_1G107000, mtrk, PRUPE_8G105900, PRUPE_7G233900, PRUPE_7G042400, PRUPE_7G122000, PRUPE_7G018300, PRUPE_7G212700, PRUPE_8G236600, PRUPE_7G196300, PRUPE_5G129800, PRUPE_7G009200, PRUPE_6G306200, PRUPE_4G242200, PRUPE_3G044400, PRUPE_3G264300, PRUPE_1G167300, PRUPE_1G165200, PRUPE_1G501400, PRUPE_1G014000, PRUPE_1G021100, PRUPE_1G021000, PRUPE_1G310700, PRUPE_1G018900, PRUPE_1G102600
Methionine metabolic process, and S-adenosylmethionine metabolic process: PRUPE_6G151800, PRUPE_4G180000, PRUPE_3G075300, PRUPE_1G107000, mtrk, PRUPE_8G105900, PRUPE_7G233900, PRUPE_7G042400, PRUPE_8G236600, PRUPE_7G196300, PRUPE_5G129800, PRUPE_7G009200, PRUPE_6G306200, PRUPE_4G242200, PRUPE_3G264300, PRUPE_1G167300, PRUPE_1G165200, PRUPE_1G501400, PRUPE_1G014000, PRUPE_1G021100, PRUPE_1G021000, PRUPE_1G310700, PRUPE_1G018900
Mixed, incl. S-methyltransferase activity, and Cys/Met metabolism, pyridoxal phosphate-dependent enzyme: PRUPE_6G151800, PRUPE_1G107000, PRUPE_8G105900, PRUPE_7G042400, PRUPE_8G236600, PRUPE_5G129800, PRUPE_7G009200, PRUPE_6G306200, PRUPE_4G242200, PRUPE_3G264300, PRUPE_1G167300, PRUPE_1G165200, PRUPE_1G501400, PRUPE_1G014000, PRUPE_1G310700, PRUPE_1G018900
Homocysteine-binding domain, and Cystathionine gamma-lyase activity: PRUPE_6G151800, PRUPE_5G129800, PRUPE_6G306200, PRUPE_1G310700, PRUPE_1G018900
Cys/Met metabolism, pyridoxal phosphate-dependent enzyme, and S-methyltransferase activity: PRUPE_7G042400, PRUPE_8G236600, PRUPE_7G009200, PRUPE_4G242200, PRUPE_3G264300, PRUPE_1G165200
Amino acid salvage: PRUPE_4G180000, PRUPE_3G075300, mtrk, PRUPE_7G233900, PRUPE_7G196300, PRUPE_1G021100, PRUPE_1G021000
Cysteine biosynthetic process from serine: PRUPE_7G179500, SAT, OAS-TL, PRUPE_7G018300, PRUPE_7G212700, PRUPE_1G102600
Sulfur metabolism, and Phosphoadenosine phosphosulphate reductase: PRUPE_I005500, PRUPE_8G145000, PRUPE_4G039300, PRUPE_4G189600, PRUPE_4G250500, PRUPE_3G216200, PRUPE_1G227000, PRUPE_7G128300, PRUPE_7G004400, PRUPE_6G220400, PRUPE_4G019200, PRUPE_4G187800, PRUPE_4G035200, PRUPE_6G221200, PRUPE_4G216100, PRUPE_3G305700, PRUPE_5G068700, PRUPE_2G172800, PRUPE_3G177200, PRUPE_1G023000, PRUPE_1G367700, PRUPE_1G085400
Sulfate assimilation, and Sulfate reduction: PRUPE_I005500, PRUPE_8G145000, PRUPE_4G039300, PRUPE_4G250500, PRUPE_3G216200, PRUPE_7G004400, PRUPE_6G220400, PRUPE_4G019200, PRUPE_4G187800, PRUPE_4G035200, PRUPE_6G221200, PRUPE_4G216100, PRUPE_5G068700, PRUPE_2G172800, PRUPE_1G023000, PRUPE_1G367700, PRUPE_1G085400
Sulfate assimilation: PRUPE_8G145000, PRUPE_4G039300, PRUPE_7G004400, PRUPE_4G019200, PRUPE_4G187800, PRUPE_4G035200, PRUPE_6G221200, PRUPE_4G216100, PRUPE_1G023000, PRUPE_1G367700
Adenylylsulfate kinase activity, and Thioredoxin-independent 5-adenylylsulphate reductase: PRUPE_7G004400, PRUPE_4G019200, PRUPE_6G221200, PRUPE_4G216100, PRUPE_1G367700
Mixed, incl. NADPH-cytochrome P450 reductase, and Nitrite/sulphite reductase 4Fe-4S domain: PRUPE_I005500, PRUPE_4G250500, PRUPE_3G216200, PRUPE_6G220400, PRUPE_2G172800, PRUPE_1G085400
Mixed, incl. Glutathione synthesis and recycling, and Glutamate--cysteine ligase, GCS2: PRUPE_7G216500, PRUPE_6G176700, PRUPE_6G305100, PRUPE_6G305200, PRUPE_6G338100, PRUPE_5G099600, PRUPE_5G103000, PRUPE_5G103100, PRUPE_1G240700, PRUPE_1G451800, PRUPE_1G500300, PRUPE_5G240500, PRUPE_7G262900, PRUPE_4G134300, PRUPE_6G331000, PRUPE_5G099700, PRUPE_2G098100, PRUPE_2G310400, PRUPE_1G456300
Glutathione synthesis and recycling, and Glutamate--cysteine ligase, GCS2: PRUPE_7G216500, PRUPE_6G176700, PRUPE_5G099600, PRUPE_5G103000, PRUPE_5G103100, PRUPE_1G500300, PRUPE_7G262900, PRUPE_6G331000, PRUPE_5G099700, PRUPE_2G098100, PRUPE_2G310400, PRUPE_1G456300
Gamma-glutamyltranspeptidase, and Glutathione biosynthetic process: PRUPE_7G216500, PRUPE_6G176700, PRUPE_5G099600, PRUPE_7G262900, PRUPE_6G331000
Mixed, incl. D-cysteine desulfhydrase activity, and Cysteine catabolic process: PRUPE_6G305100, PRUPE_6G305200, PRUPE_6G338100, PRUPE_1G240700, PRUPE_1G451800, PRUPE_5G240500, PRUPE_4G134300
Glycolysis, and Sedoheptulose-1,7-bisphosphatase: PRUPE_7G136900, PRUPE_7G136800, PRUPE_7G260700, PRUPE_6G232800, PRUPE_6G181400, PRUPE_5G234300, PRUPE_4G133900, PRUPE_3G300000, PRUPE_3G300300, PRUPE_2G091200, PRUPE_2G245700, PRUPE_2G281900, PRUPE_8G211900, PRUPE_8G160500, PRUPE_8G085100, PRUPE_7G118700, PRUPE_7G165400, PRUPE_6G119800, PRUPE_6G076300, PRUPE_7G116500, PRUPE_7G116600, PRUPE_6G076500, PRUPE_5G155800, PRUPE_5G008000, PRUPE_6G063500, PRUPE_6G307600, PRUPE_4G133800, PRUPE_5G212800, PRUPE_4G131700, PRUPE_6G300000, PRUPE_3G300600, PRUPE_3G315500, PRUPE_4G136700, PRUPE_2G236000, PRUPE_3G300200, PRUPE_1G512500, PRUPE_1G319500, PRUPE_1G234000, PRUPE_2G299400
Glucose metabolic process, and Enolase: PRUPE_7G136900, PRUPE_7G260700, PRUPE_6G232800, PRUPE_6G181400, PRUPE_4G133900, PRUPE_2G245700, PRUPE_2G281900, PRUPE_8G160500, PRUPE_8G085100, PRUPE_7G118700, PRUPE_7G165400, PRUPE_6G076300, PRUPE_7G116500, PRUPE_7G116600, PRUPE_5G155800, PRUPE_5G008000, PRUPE_6G063500, PRUPE_6G307600, PRUPE_4G133800, PRUPE_5G212800, PRUPE_4G131700, PRUPE_6G300000, PRUPE_3G300600, PRUPE_3G315500, PRUPE_4G136700, PRUPE_2G236000, PRUPE_3G300200, PRUPE_1G512500, PRUPE_1G319500, PRUPE_1G234000
Glycolysis: PRUPE_7G136900, PRUPE_7G260700, PRUPE_6G232800, PRUPE_6G181400, PRUPE_4G133900, PRUPE_2G281900, PRUPE_8G160500, PRUPE_7G118700, PRUPE_6G076300, PRUPE_7G116500, PRUPE_7G116600, PRUPE_5G008000, PRUPE_6G063500, PRUPE_4G133800, PRUPE_5G212800, PRUPE_4G131700, PRUPE_6G300000, PRUPE_3G315500, PRUPE_2G236000, PRUPE_1G512500, PRUPE_1G319500, PRUPE_1G234000
